Organism: Sphingomonas jatrophae. Proteins placed by automatic annotation (unreviewed entries).

Sub-pathway: dimethylallyl diphosphate from (2E)-4-hydroxy-3-methylbutenyl diphosphate
Step 1 of 1: 4-hydroxy-3-methylbut-2-enyl diphosphate reductase (EC 1.17.7.4). Genes: ispH (SAMN05192580_2257, A0A1I6L423)
  isopentenyl diphosphate + 2 oxidized [2Fe-2S]-[ferredoxin] + H2O = (2E)-4-hydroxy-3-methylbut-2-enyl diphosphate + 2 reduced [2Fe-2S]-[ferredoxin] + 2 H(+) [RHEA:24488]
  dimethylallyl diphosphate + 2 oxidized [2Fe-2S]-[ferredoxin] + H2O = (2E)-4-hydroxy-3-methylbut-2-enyl diphosphate + 2 reduced [2Fe-2S]-[ferredoxin] + 2 H(+) [RHEA:24825]

Pathway: dimethylallyl diphosphate biosynthesis (isoprenoid biosynthesis) in Sphingomonas jatrophae.
